Organism: Aegilops tauschii
Source: MapMan bin assignment (PLAZA 5.0)

Tyrosyl sulfotransferase (1):
AET7Gv20288500

MapMan bin: Protein modification > tyrosine sulfation
Identifier: 18.6
Parent bin: Protein modification
Child terms with annotated genes: Protein modification > tyrosine sulfation > tyrosyl protein sulfotransferase (1)
